Valine, leucine and isoleucine degradation in Niveispirillum irakense DSM 11586
Subsystem of EMBL GEMs Niveispirillum irakense DSM 11586, a genome-scale metabolic model of Niveispirillum irakense DSM 11586. It holds 5 reactions and 3 genes.
The model file names no subsystems; reactions are grouped by the subsystem or pathway that their identifiers have in BiGG, VMH, KEGG or MetaCyc, so a group may be only a fragment of its pathway.

- H2O + 2-Methylprop-2-enoyl-CoA -> (S)-3-Hydroxyisobutyryl-CoA in the cytosol. 3-hydroxyacyl-CoA dehydratase (3-hydroxyisobutyryl-CoA) (mitochondria) (EC 4.2.1.17), no gene assigned.
- H2O + Trans-2-Methylbut-2-enoyl-CoA <-> (S)-3-Hydroxy-2-methylbutyryl-CoA in the cytosol. 2 Methylprop 2 enoyl CoA  2 Methylbut 2 enoyl CoA (EC 4.2.1.17), no gene assigned.
- Nicotinamide adenine dinucleotide + (S)-3-Hydroxy-2-methylbutyryl-CoA <-> H+ + Nicotinamide adenine dinucleotide - reduced + 2-Methyl-3-acetoacetyl-CoA in the cytosol. 3 hydroxyacyl CoA dehydrogenase  2 Methylacetoacetyl CoA (EC 1.1.1.35), encoded by WP_029014082.1.
- Coenzyme A + 2-Methyl-3-acetoacetyl-CoA -> Acetyl-CoA + Propanoyl-CoA in the cytosol. 2-Methylacetyl-CoA thiolase (EC 2.3.1.9), encoded by WP_029014083.1 or WP_029014558.1.
- (S)-3-Methyl-2-oxopentanoate + Coenzyme A + Nicotinamide adenine dinucleotide -> CO2 + Nicotinamide adenine dinucleotide - reduced + 2-Methylbutanoyl-CoA in the cytosol. 2-oxoisovalerate dehydrogenase (acylating; 3-methyl-2-oxopentanoate) (EC 1.2.1.25), no gene assigned.

Genes: WP_029014082.1, WP_029014083.1, WP_029014558.1